EMBL GEMs Stenotrophomonas panacihumi JCM 16536: Glucan Metabolism
Organism: Stenotrophomonas panacihumi JCM 16536
3 reactions and 1 gene.
The model file names no subsystems; reactions are grouped by the subsystem or pathway that their identifiers have in BiGG, VMH, KEGG or MetaCyc, so a group may be only a fragment of its pathway.

- 249 H2O + Beta-1,3/1,4-glucan (Barley, n=1500, Glc beta1->3,4 Glc) => 250 Beta-1,3/1,4-glucan (Barley, n=6, Glc beta1->3,4 Glc) in the extracellular space. Glucan hydrolysis by beta-1,4- and beta-1,3 glucosidase, encoded by WP_057644537.1.
- 309 H2O + Beta-1,3/1,4-glucan (Barley, n=1500, Glc beta1->3,4 Glc) => 180 Beta-1,3/1,4-glucan (Barley, n=4, Glc beta1->3,4 Glc) + 130 Beta-1,3/1,4-glucan (Barley, n=6, Glc beta1->3,4 Glc) in the extracellular space. Glucan hydrolysis by beta-1,4- and beta-1,3 glucosidase, encoded by WP_057644537.1.
- 374 H2O + Beta-1,3/1,4-glucan (Barley, n=1500, Glc beta1->3,4 Glc) => 375 Beta-1,3/1,4-glucan (Barley, n=4, Glc beta1->3,4 Glc) in the extracellular space. Glucan hydrolysis by beta-1,4- and beta-1,3 glucosidase, encoded by WP_057644537.1.